Glycogen biosynthesis in Brachionus calyciflorus

Class: Glycan biosynthesis. Proteins placed by automatic annotation (unreviewed entries).

Member: glycogen(starch) synthase (EC 2.4.1.11). Genes: OXX778_LOCUS12932 (A0A814BMT0)
  [(1->4)-alpha-D-glucosyl](n) + UDP-alpha-D-glucose = [(1->4)-alpha-D-glucosyl](n+1) + UDP + H(+) [RHEA:18549]
Member: UTP--glucose-1-phosphate uridylyltransferase (EC 2.7.7.9). Genes: OXX778_LOCUS1841 (A0A813MFM1)
  alpha-D-glucose 1-phosphate + UTP + H(+) = UDP-alpha-D-glucose + diphosphate [RHEA:19889]
